superpathay of heme b biosynthesis from glutamate

Organism: Rosa multiflora
Source: RmultifloraCyc enzyme list, placed on PMN pathways by enzyme name (computationally predicted pathway/genome database)

Steps:
[tetrapyrrole biosynthesis I (from glutamate)]
1. a tRNAglu + L-glutamate + ATP => an L-glutamyl-[tRNAGlu] + diphosphate + AMP (EC 6.1.1.17; GLURS-RXN)
   no enzyme is linked to this step in the database
2. an L-glutamyl-[tRNAGlu] + NADPH + H+ => (S)-4-amino-5-oxopentanoate + NADP+ + a tRNAglu (EC 1.2.1.70; GLUTRNAREDUCT-RXN)
   enzyme: glutamyl-tRNA reductase, encoded by RMU_SSC0000474.1_G000021, RMU_SC0006068.1_G000009, RMU_SC0002750.1_G000007, RMU_SC0010747.1_G000010
3. (S)-4-amino-5-oxopentanoate => 5-aminolevulinate (EC 5.4.3.8; GSAAMINOTRANS-RXN)
   enzyme: glutamate-1-semialdehyde aminotransferase, encoded by RMU_SC0001282.1_G000016, RMU_SC0009191.1_G000013
4. 2 5-aminolevulinate => H+ + 2 H2O + porphobilinogen (EC 4.2.1.24; PORPHOBILSYNTH-RXN)
   enzyme: porphobilinogen synthase, encoded by RMU_SC0003139.1_G000032, RMU_SC0004275.1_G000017
5. 4 porphobilinogen + H2O => preuroporphyrinogen + 4 ammonium (EC 2.5.1.61; OHMETHYLBILANESYN-RXN)
   enzyme: hydroxymethylbilane synthase, encoded by RMU_CO8512413.1_G000001, RMU_SC0019421.1_G000001, RMU_SC0001753.1_G000022, RMU_CO8085330.1_G000001, RMU_CO8227017.1_G000001, RMU_SC0004673.1_G000003
6. preuroporphyrinogen => uroporphyrinogen-III + H2O (EC 4.2.1.75; UROGENIIISYN-RXN)
   enzyme: uroporphyrinogen-III synthase, encoded by RMU_SC0001776.1_G000009
[heme b biosynthesis I (aerobic)]
7. uroporphyrinogen-III + 4 H+ => coproporphyrinogen III + 4 CO2 (EC 4.1.1.37; UROGENDECARBOX-RXN)
   enzyme: uroporphyrinogen decarboxylase, encoded by RMU_SC0001755.1_G000052, RMU_SC0001974.1_G000002
8. coproporphyrinogen III + dioxygen + 2 H+ => protoporphyrinogen IX + 2 CO2 + 2 H2O (EC 1.3.3.3; RXN0-1461)
   enzyme: coproporphyrinogen III oxidase, encoded by RMU_SC0000218.1_G000004, RMU_SC0000218.1_G000005
9. protoporphyrinogen IX + 3 dioxygen => protoporphyrin IX + 3 hydrogen peroxide (EC 1.3.3.4; PROTOPORGENOXI-RXN)
   enzyme: protoporphyrinogen oxidase, encoded by RMU_SC0005356.1_G000007, RMU_SC0017693.1_G000001, RMU_SC0017693.1_G000002, RMU_SC0001277.1_G000002, RMU_SC0002088.1_G000015, RMU_SC0007873.1_G000006, RMU_SC0009766.1_G000003, RMU_SC0009766.1_G000005, RMU_SC0004711.1_G000001
10. protoporphyrin IX + Fe2+ => protoheme + 2 H+ (EC 4.98.1.1; PROTOHEMEFERROCHELAT-RXN; location: periplasm (sensu Gram-negative Bacteria), cytosol)
   enzyme: ferrochelatase, encoded by RMU_CO8484981.1_G000001, RMU_SC0000082.1_G000018, RMU_SC0016392.1_G000002, RMU_SC0005386.1_G000002, RMU_SC0020140.1_G000001, RMU_SC0033505.1_G000001, RMU_SC0003080.1_G000019, RMU_CO8294957.1_G000001

Genes (36): RMU_SSC0000474.1_G000021, RMU_SC0006068.1_G000009, RMU_SC0002750.1_G000007, RMU_SC0010747.1_G000010, RMU_SC0001282.1_G000016, RMU_SC0009191.1_G000013, RMU_SC0003139.1_G000032, RMU_SC0004275.1_G000017, RMU_CO8512413.1_G000001, RMU_SC0019421.1_G000001, RMU_SC0001753.1_G000022, RMU_CO8085330.1_G000001, RMU_CO8227017.1_G000001, RMU_SC0004673.1_G000003, RMU_SC0001776.1_G000009, RMU_SC0001755.1_G000052, RMU_SC0001974.1_G000002, RMU_SC0000218.1_G000004, RMU_SC0000218.1_G000005, RMU_SC0005356.1_G000007, RMU_SC0017693.1_G000001, RMU_SC0017693.1_G000002, RMU_SC0001277.1_G000002, RMU_SC0002088.1_G000015, RMU_SC0007873.1_G000006, RMU_SC0009766.1_G000003, RMU_SC0009766.1_G000005, RMU_SC0004711.1_G000001, RMU_CO8484981.1_G000001, RMU_SC0000082.1_G000018, RMU_SC0016392.1_G000002, RMU_SC0005386.1_G000002, RMU_SC0020140.1_G000001, RMU_SC0033505.1_G000001, RMU_SC0003080.1_G000019, RMU_CO8294957.1_G000001

Identifier: PWY-5918
Pathway class: Heme b Biosynthesis
Sub-pathways: heme b biosynthesis I (aerobic); tetrapyrrole biosynthesis I (from glutamate)
Linked pathways: L-glutamate -> L-glutamate Biosynthesis
Evidence in the reference record: computational

Summary (from the reference record of this pathway):
Heme (protoheme, heme b) is an iron-containing prosthetic group found in many essential proteins including cytochromes and heme-containing globins. In addition to its role in oxidative metabolism, heme also functions as a regulatory molecule in transcription, translation, protein targeting, protein stability, and cellular differentiation. Heme is a porphyrin member of the cyclic tetrapyrroles. Even though it is biosynthesized as protoheme, different derivatives of protoheme can be formed that differ in modifications to the porphyrin ring, including how it is bound to the protein, such as heme o, heme a, heme c, and heme d. The protoheme biosynthetic pathway shown here is found in some bacteria (including Escherichia coli), archaea, and plants. In these organisms the tetrapyrrole biosynthesis pathway starts with glutamate (see above and tetrapyrrole biosynthesis I (from glutamate)). In many other organisms, including animals, fungi, apicomplexan protozoa (such as the malaria parasite Plasmodium falciparum [PMID 15144063]), and members of the α-proteobacteria, the tetrapyrrole biosynthesis pathway starts with glycine and succinyl-CoA. Both the glycine and glutamate pathways are present in the chloroplast-containing Euglena gracilis (reviewed in [PMID 13680202, 15576047, 12051904, 16093570]).
